Organism: Aquilegia oxysepala
Source: MapMan bin assignment (PLAZA 5.0)

Genes assigned to this bin (1):
- Aqoxy5G01087

MapMan bin: DNA damage response > DNA damage sensing and signalling > DNA damage checkpoint activation > ATR-ATRIP DNA damage sensor complex > kinase component ATR
Identifier: 14.1.3.1.1
Parent bin: DNA damage response > DNA damage sensing and signalling > DNA damage checkpoint activation > ATR-ATRIP DNA damage sensor complex
